Pathway: Fructose and mannose metabolism - Ancylobacter polymorphus
KEGG pathway apol00051
Organism: Ancylobacter polymorphus (Prokaryotes > Bacteria > Alphaproteobacteria > Ancylobacter)
The steps and any description are KEGG's general ones. This genome's genes are matched to them by orthology.
Class: Metabolism > Carbohydrate metabolism

[GDP-Man biosynthesis, Fru-6P => GDP-Man (module M01000, complete in this genome)]
(1) D-Fructose 6-phosphate <=> D-Mannose 6-phosphate. D-Mannose 6-phosphate <=> D-Fructose 6-phosphate (R00772, EC 5.3.1.8). Catalysed by mannose-1-phosphate guanylyltransferase / mannose-6-phosphate isomerase: K9D25_06850.
(2) D-Mannose 6-phosphate <=> D-Mannose 1-phosphate (R01818, EC 5.4.2.8). Catalysed by phosphomannomutase: K9D25_06845.
(3) D-Mannose 1-phosphate => GDP-mannose. GTP + D-Mannose 1-phosphate <=> Diphosphate + GDP-mannose (R00885, EC 2.7.7.13). Catalysed by mannose-1-phosphate guanylyltransferase / mannose-6-phosphate isomerase: K9D25_06850.

[Further reactions]
- GDP-mannose => GDP-4-dehydro-6-deoxy-D-mannose. GDP-mannose <=> GDP-4-dehydro-6-deoxy-D-mannose + H2O (R00888, EC 4.2.1.47). Catalysed by GDPmannose 4,6-dehydratase: gmd (K9D25_10730).
- D-Fructose => D-Fructose 6-phosphate. ATP + D-Fructose <=> ADP + D-Fructose 6-phosphate (R00760, EC 2.7.1.4). Catalysed by fructokinase: K9D25_19825.
- D-Fructose 1,6-bisphosphate => D-Fructose 6-phosphate. D-Fructose 1,6-bisphosphate + H2O <=> D-Fructose 6-phosphate + Orthophosphate (R00762, EC 3.1.3.11). Catalysed by fructose-1,6-bisphosphatase I: K9D25_00665; fructose-1,6-bisphosphatase II / sedoheptulose-1,7-bisphosphatase: glpX (K9D25_18075).
- D-Fructose 1,6-bisphosphate <=> D-Glyceraldehyde 3-phosphate. D-Fructose 1,6-bisphosphate <=> Glycerone phosphate + D-Glyceraldehyde 3-phosphate (R01068, EC 4.1.2.13). Catalysed by fructose-bisphosphate aldolase, class I: K9D25_09570; fructose-bisphosphate aldolase, class II: fba (K9D25_00650).
- D-Glyceraldehyde 3-phosphate <=> Glycerone phosphate (R01015, EC 5.3.1.1). Catalysed by triosephosphate isomerase (TIM): tpiA (K9D25_15100).
- D-Fructose 1-phosphate <=> Glycerone phosphate + D-Glyceraldehyde (R02568, EC 4.1.2.13). Catalysed by fructose-bisphosphate aldolase, class I: K9D25_09570; fructose-bisphosphate aldolase, class II: fba.
- D-Mannose => D-Mannose 6-phosphate. Protein N(pi)-phospho-L-histidine + D-Mannose <=> Protein histidine + D-Mannose 6-phosphate (R02630, EC 2.7.1.191). Catalysed by mannose PTS system EIIA component: K9D25_03715.
- 2,4-Diketo-3-deoxy-L-fuconate => (S)-Lactate. 2,4-Diketo-3-deoxy-L-fuconate + H2O <=> (S)-Lactate + Pyruvate (R10691, EC 3.7.1.26). Catalysed by 2,4-didehydro-3-deoxy-L-rhamnonate hydrolase: K9D25_04455.
- alpha-D-Glucose <=> D-Fructose (R00878, EC 5.3.1.5). Catalysed by xylose isomerase: xylA (K9D25_12315).
- D-Allose 6-phosphate <=> D-Allulose 6-phosphate (R09030, EC 5.3.1.6). Catalysed by ribose 5-phosphate isomerase B: rpiB (K9D25_22825).
- Mannitol <=> D-Fructose. Mannitol + NAD+ <=> D-Fructose + NADH + H+ (R00868, EC 1.1.1.67). Catalysed by mannitol 2-dehydrogenase: K9D25_19830.

[Modules complete in this genome]
- GDP-Man biosynthesis, Fru-6P => GDP-Man (M01000)
